Molybdopterin biosynthesis in Thermoactinomyces vulgaris 2H

Genome GCF_005886755.1 (Bacilli); 1 of 12 orthologous groups present.

- ThiF, Molybdopterin biosynthesis adenylyltransferase (COG0476; EC 2.7.7.80): FA954_RS13285 (WP_244932707.1, 342 aa)
  [molybdopterin-synthase sulfur-carrier protein]-C-terminal Gly-Gly + ATP + H(+) = [molybdopterin-synthase sulfur-carrier protein]-C-terminal Gly-Gly-AMP + diphosphate
Not found in this genome: ModA (COG0725), ModB (COG4149), ModC (COG4148), MoaA (COG2896), MoaC (COG0315), MoaE (COG0314), MoaD (COG1977), MobA (COG0746), MobB (COG1763), MoeA (COG0303), MoaB (COG0521)
